MapMan bin: Cell cycle organisation > organelle division > plastid division > plastid-nucleoid partitioning factor (YLMG1)
Species: Aquilegia oxysepala
Database: MapMan bin assignment (PLAZA 5.0)
Identifier: 13.6.1.6
Parent bin: Cell cycle organisation > organelle division > plastid division

Genes assigned to this bin (2):
- Aqoxy3G01671
- Aqoxy7G02205
